Gut microbiome atlas model msp_0476: Purine metabolism
Organism: Muribaculaceae bacterium sp5 (metagenomic species pangenome msp_0476)
70 reactions.
The model file names no subsystems; reactions are grouped by the subsystem or pathway that their identifiers have in BiGG, VMH, KEGG or MetaCyc, so a group may be only a fragment of its pathway.

reaction | equation | compartment | EC | gene rule | PMID
rxn00062: ATP phosphohydrolase (protein-secreting) | H2O + ATP -> ADP + Phosphate + H+ | cytosol | 3.6.1.3, 3.6.1.5, 3.6.1.8, 3.6.1.15, 3.6.3.1, 3.6.3.2, 3.6.3.3, 3.6.3.4, 3.6.3.5, 3.6.3.6, 3.6.3.7, 3.6.3.8, 3.6.3.9, 3.6.3.10, 3.6.3.11, 3.6.3.12, 3.6.3.14, 3.6.3.15, 3.6.3.16, 3.6.3.17, 3.6.3.18, 3.6.3.19, 3.6.3.20, 3.6.3.21, 3.6.3.22, 3.6.3.23, 3.6.3.24, 3.6.3.25, 3.6.3.26, 3.6.3.27, 3.6.3.28, 3.6.3.29, 3.6.3.30, 3.6.3.31, 3.6.3.32, 3.6.3.33, 3.6.3.34, 3.6.3.35, 3.6.3.36, 3.6.3.37, 3.6.3.38, 3.6.3.39, 3.6.3.40, 3.6.3.41, 3.6.3.42, 3.6.3.43, 3.6.3.44, 3.6.3.46, 3.6.3.47, 3.6.3.48, 3.6.3.49, 3.6.3.50, 3.6.3.51, 3.6.3.52, 3.6.3.53, 3.6.4.1, 3.6.4.2, 3.6.4.3, 3.6.4.4, 3.6.4.5, 3.6.4.6, 3.6.4.7, 3.6.4.8, 3.6.4.9, 3.6.4.10, 3.6.4.11, 3.6.1.- | - | -
rxn00063: ATP pyrophosphohydrolase | H2O + ATP -> PPi + AMP | cytosol | 3.6.1.8 | - | -
rxn00065: ATP pyrophosphate-lyase (cyclizing) | ATP -> PPi + cAMP | cytosol | 4.6.1.1 | - | -
rxn00097: ATP:AMP phosphotransferase | ATP + AMP <-> 2 ADP | cytosol | 2.7.4.3 | - | -
rxn00101: Urea amidohydrolase | H2O + 2 H+ + Urea -> CO2 + 2 NH3 | cytosol | 3.5.1.5 | - | -
rxn00132: Adenosine 5'-monophosphate phosphohydrolase | H2O + AMP -> Phosphate + H+ + Adenosine | cytosol | 3.1.3.5, 3.1.3.5 | - | -
rxn00927: Adenosine ribohydrolase | H2O + Adenosine <-> D-Ribose + Adenine | cytosol | 3.2.2.1, 3.2.2.7, 3.2.2.8 | - | -
rxn01226: Guanosine ribohydrolase | H2O + Guanosine <-> D-Ribose + Guanine | cytosol | 3.2.2.1, 3.2.2.8 | - | -
rxn01299: Inosine ribohydrolase | H2O + Inosine <-> D-Ribose + HYXN | cytosol | 3.2.2.1, 3.2.2.2, 3.2.2.8 | - | -
rxn01545: Xanthosine ribohydrolase | H2O + Xanthosine <-> D-Ribose + XAN | cytosol | 3.2.2.1, 3.2.2.8 | - | -
rxn01544: XMP:pyrophosphate phosphoribosyltransferase | PRPP + XAN -> PPi + XMP | cytosol | 2.4.2.22, 2.4.2.8 | - | -
rxn00834: IMP:NAD+ oxidoreductase | H2O + NAD + IMP <-> NADH + H+ + XMP | cytosol | 1.1.1.205 | - | -
rxn00916: Xanthosine-5'-phosphate:ammonia ligase (AMP-forming) | ATP + NH3 + XMP <-> PPi + AMP + H+ + GMP | cytosol | 6.3.4.1, 6.3.5.2 | - | -
rxn00239: ATP:(d)GMP phosphotransferase | ATP + GMP <-> ADP + GDP | cytosol | 2.7.4.8 | - | -
rxn00913: Guanosine 5'-monophosphate phosphohydrolase | H2O + GMP -> Phosphate + H+ + Guanosine | cytosol | 3.1.3.5, 3.1.3.5 | - | -
rxn01548: guanosine:orthophosphate ribosyltransferase | Phosphate + H+ + Guanosine <-> Guanine + Ribose 1-phosphate | cytosol | 2.4.2.1, 2.4.2.15 | - | -
rxn00915: GMP:pyrophosphate phosphoribosyltransferase | PRPP + Guanine -> PPi + GMP | cytosol | 2.4.2.7, 2.4.2.8, 2.4.2.22 | - | -
rxn01225: Guanine aminohydrolase | H2O + H+ + Guanine -> NH3 + XAN | cytosol | 3.5.4.3 | - | -
rxn01649: Xanthosine:orthophosphate ribosyltransferase | Phosphate + H+ + Xanthosine <-> XAN + Ribose 1-phosphate | cytosol | 2.4.2.1 | - | -
rxn01138: Adenosine:orthophosphate ribosyltransferase | Phosphate + H+ + Adenosine <-> Adenine + Ribose 1-phosphate | cytosol | 2.4.2.1 | - | -
rxn00139: AMP:pyrophosphate phosphoribosyltransferase | PRPP + Adenine -> PPi + AMP | cytosol | 2.4.2.7, 2.4.2.8 | - | -
rxn00926: Adenine aminohydrolase | H2O + H+ + Adenine -> NH3 + HYXN | cytosol | 3.5.4.2 | - | -
rxn00836: IMP:pyrophosphate phosphoribosyltransferase | PRPP + HYXN -> PPi + IMP | cytosol | 2.4.2.8 | - | -
rxn00831: Inosine 5'-monophosphate phosphohydrolase | H2O + IMP -> Phosphate + H+ + Inosine | cytosol | 3.1.3.5, 3.1.3.5 | - | -
rxn01358: inosine:orthophosphate ribosyltransferase | Phosphate + H+ + Inosine <-> HYXN + Ribose 1-phosphate | cytosol | 2.4.2.1, 2.4.2.15 | - | -
rxn01985: Deoxyinosine:orthophosphate ribosyltransferase | Phosphate + H+ + Deoxyinosine <-> HYXN + deoxyribose-1-phosphate | cytosol | 2.4.2.1, 2.4.2.4 | - | -
rxn01446: Deoxyguanosine:orthophosphate ribosyltransferase | Phosphate + H+ + Deoxyguanosine <-> Guanine + deoxyribose-1-phosphate | cytosol | 2.4.2.1, 2.4.2.4 | - | -
rxn01859: Deoxyadenosine:orthophosphate ribosyltransferase | Phosphate + H+ + Deoxyadenosine <-> Adenine + deoxyribose-1-phosphate | cytosol | 2.4.2.1, 2.4.2.4 | - | -
rxn00832: IMP 1,2-hydrolase (decyclizing) | H2O + IMP <-> FAICAR | cytosol | 3.5.4.10 | - | -
rxn00838: IMP:L-aspartate ligase (GDP-forming) | GTP + L-Aspartate + IMP <-> Phosphate + GDP + 2 H+ + Adenylosuccinate | cytosol | 6.3.4.4 | - | -
rxn00800: N6-(1,2-Dicarboxyethyl)AMP AMP-lyase | Adenylosuccinate <-> AMP + Fumarate | cytosol | 4.3.2.2 | - | -
rxn03136: 1-(5'-Phosphoribosyl)-5-amino-4-(N-succinocarboxamide)-imidazole | SAICAR <-> Fumarate + AICAR | cytosol | 4.3.2.2 | - | -
rxn03137: 10-Formyltetrahydrofolate:5'-phosphoribosyl-5-amino-4- | 10-Formyltetrahydrofolate + AICAR -> Tetrahydrofolate + FAICAR | cytosol | 2.1.2.3 | - | -
rxn00917: Xanthosine-5'-phosphate:L-glutamine amido-ligase (AMP-forming) | H2O + ATP + L-Glutamine + XMP -> PPi + AMP + L-Glutamate + H+ + GMP | cytosol | 6.3.5.2 | - | -
rxn01961: Xanthosine 5'-phosphate phosphohydrolase | H2O + XMP -> Phosphate + H+ + Xanthosine | cytosol | 3.1.3.5, 3.1.3.5 | - | -
rxn00136: P1,P3-Bis(5'-adenosyl) triphosphate adenylohydrolase | H2O + ApppA -> ADP + AMP | cytosol | 3.6.1.29 | - | -
rxn00237: ATP:nucleoside-diphosphate phosphatransferase | ATP + GDP <-> ADP + GTP | cytosol | 2.7.4.6 | - | -
rxn00238: ATP:nucleoside-diphosphate phosphatransferase | ATP + NDP <-> ADP + NTP | cytosol | 2.7.4.6 | - | -
rxn00301: Guanosine 5'-triphosphate pyrophosphohydrolase | H2O + GTP -> PPi + GMP | cytosol | 3.6.1.8, 3.6.1.19 | - | -
rxn00303: ATP:GTP 3'-pyrophosphotransferase | ATP + GTP -> AMP + Guanosine 5'-triphosphate,3'-diphosphate | cytosol | 2.7.6.5 | - | -
rxn02449: Guanosine 3'-diphosphate 5'-triphosphate 5'-phosphohydrolase | H2O + Guanosine 5'-triphosphate,3'-diphosphate -> Phosphate + H+ + Guanosine 3',5'-bis(diphosphate) | cytosol | 3.6.1.11, 3.6.1.40 | - | -
rxn00242: Guanosine-3',5'-bis(diphosphate) 3'-pyrophosphohydrolase | H2O + Guanosine 3',5'-bis(diphosphate) -> PPi + GDP | cytosol | 3.1.7.2 | - | -
rxn00307: GTP pyrophosphate-lyase (cyclizing) | GTP -> PPi + cGMP | cytosol | 4.6.1.1, 4.6.1.2 | - | -
rxn00359: 3'-Phosphoadenylylsulfate nucleotidohydrolase | H2O + 3-phosphoadenylylsulfate -> Adenosine 3-5-bisphosphate + Sulfate + H+ | cytosol | 3.6.1.9, 3.6.2.2 | - | -
rxn00515: ATP:nucleoside-diphosphate phosphatransferase | ATP + IDP <-> ADP + ITP | cytosol | 2.7.4.6 | - | -
rxn00514: Inosine 5'-triphosphate pyrophosphohydrolase | H2O + ITP -> PPi + IMP | cytosol | 3.6.1.8, 3.6.1.19 | - | -
rxn00775: ADPribose ribophosphohydrolase | H2O + ADPribose -> AMP + ribose-5-phosphate | cytosol | 3.6.1.13 | - | -
rxn00790: 5-Phosphoribosylamine:pyrophosphate phosphoribosyltransferase | H2O + L-Glutamine + PRPP -> PPi + L-Glutamate + 5-Phosphoribosylamine | cytosol | 2.4.2.14 | - | -
rxn02895: 5-Phospho-D-ribosylamine:glycine ligase (ADP-forming) | ATP + Glycine + 5-Phosphoribosylamine -> ADP + Phosphate + H+ + GAR | cytosol | 6.3.4.13 | - | -
rxn03004: 10-Formyltetrahydrofolate:5'-phosphoribosylglycinamide | 10-Formyltetrahydrofolate + GAR -> H+ + Tetrahydrofolate + N-Formyl-GAR | cytosol | 2.1.2.2 | - | -
rxn03084: 5'-Phosphoribosylformylglycinamide:L-glutamine amido-ligase | H2O + ATP + L-Glutamine + N-Formyl-GAR -> ADP + Phosphate + L-Glutamate + H+ + 5'-Phosphoribosylformylglycinamidine | cytosol | 6.3.5.3 | - | -
rxn02937: 2-(Formamido)-N1-(5-phosphoribosyl)acetamidine cyclo-ligase | ATP + 5'-Phosphoribosylformylglycinamidine <-> ADP + Phosphate + H+ + AIR | cytosol | 6.3.3.1 | - | -
rxn01962: XTP pyrophosphohydrolase | H2O + XTP -> PPi + XMP | cytosol | 3.6.1.19 | - | -
rxn02517: ATP:nucleoside-diphosphate phosphatransferase | ATP + dIDP <-> ADP + dITP | cytosol | 2.7.4.6 | - | -
rxn02518: 2'-Deoxyinosine-5'-triphosphate pyrophosphohydrolase | H2O + dITP -> PPi + dIMP | cytosol | 3.6.1.19 | - | -
rxn02521: 2',3'-Cyclic AMP 3'-nucleotidohydrolase | H2O + 2',3'-Cyclic AMP -> 3'-AMP | cytosol | 3.1.4.16 | - | -
rxn01139: 3'-Adenosine monophosphate phosphohydrolase | H2O + 3'-AMP -> Phosphate + H+ + Adenosine | cytosol | 3.1.3.6 | - | -
rxn03039: 1-(5'-Phosphoribosyl)-5-amino-4-imidazolecarboxamide:pyrophosphate | PRPP + 5-Amino-4-imidazolecarboxyamide -> PPi + AICAR | cytosol | 2.4.2.7 | - | -
rxn03147: 1-(5-Phosphoribosyl)-5-amino-4-carboxyimidazole:L-aspartate ligase | ATP + L-Aspartate + 5'-Phosphoribosyl-4-carboxy-5-aminoimidazole -> ADP + Phosphate + 2 H+ + SAICAR | cytosol | 6.3.2.6 | - | -
rxn03483: 2',3'-Cyclic GMP 3'-nucleotidohydrolase | H2O + 2',3'-Cyclic GMP -> Gp | cytosol | 3.1.4.16 | - | -
rxn01549: Guanosine 3'-phosphate phosphohydrolase | H2O + Gp -> Phosphate + H+ + Guanosine | cytosol | 3.1.3.6 | - | -
rxn03842: Ureidoglycine aminohydrolase | H2O + Ureidoglycine <-> NH3 + Ureidoglycolate | cytosol | 3.5.3.9 | - | -
rxn05115: 5-carboxyamino-1-(5-phospho-D-ribosyl)imidazole carboxymutase | 5'-Phosphoribosyl-4-carboxy-5-aminoimidazole -> H+ + 5-phosphoribosyl-5-carboxyaminoimidazole | cytosol | 5.4.99.18 | - | -
rxn05233: Ribonucleotide reductase: GDP | GDP + trdrd -> H2O + dGDP + trdox | cytosol | 1.17.4.1 | - | -
rxn01353: ATP:nucleoside-diphosphate phosphatransferase | ATP + dGDP <-> ADP + dGTP | cytosol | 2.7.4.6 | - | -
rxn01351: 2'-Deoxyguanosine 5'-triphosphate pyrophosphohydrolase | H2O + dGTP -> PPi + dGMP | cytosol | 3.6.1.19 | - | -
rxn01445: 2'-Deoxyguanosine 5'-monophosphate phosphohydrolase | H2O + dGMP -> Phosphate + H+ + Deoxyguanosine | cytosol | 3.1.3.5, 3.1.3.5 | - | -
rxn01352: dGTP triphosphohydrolase | H+ + Deoxyguanosine + Triphosphate -> H2O + dGTP | cytosol | 3.1.5.1 | - | -
rxn01509: ATP:(d)GMP phosphotransferase | ATP + dGMP <-> ADP + dGDP | cytosol | 2.7.4.12, 2.7.4.8 | - | -
rxn05234: Ribonucleotide reductase: GTP | GTP + trdrd -> H2O + dGTP + trdox | cytosol | 1.17.4.2 | - | -